Starch and sucrose metabolism in Bipolaris sorokiniana
Subsystem of Bipolaris_sorokiniana_carvefungi (JorgeAEP/JorgeEspejel_MasterThesis), a genome-scale metabolic model of Bipolaris sorokiniana. It holds 6 reactions and 4 genes.
The model file names no subsystems; reactions are grouped by the subsystem or pathway that their identifiers have in BiGG, VMH, KEGG or MetaCyc, so a group may be only a fragment of its pathway.

1. UDPglucose:D-glucose-6-phosphate 1-D-glucosyltransferase (2.4.1.15) (UF01101_C)
   alpha-D-glucose 6-phosphate(2-) + UDP-D-glucose(2-) → H+ + alpha,alpha-trehalose 6-phosphate(2-) + UDP(3-)  (cytosol)
   Genes: XP_007697603.1

2. Trehalose-6-phosphate phosphohydrolase (3.1.3.12) (UF01620_C)
   water + alpha,alpha-trehalose 6-phosphate(2-) → hydrogenphosphate + alpha,alpha-trehalose  (cytosol)
   Genes: XP_007697603.1

3. alpha.alpha-trehalose glucohydrolase (3.2.1.28) (UF01728_C)
   water + alpha,alpha-trehalose → 2 alpha-D-glucose  (cytosol)
   Genes: XP_007703073.1

4. UDPglucose:1.3-D-glucan 3-D-glucosyltransferase (2.4.1.34) (UF01108_C)
   UDP-D-glucose(2-) → (1->3)-beta-D-glucan + H+ + UDP(3-)  (cytosol)
   Genes: XP_007696239.1

5. 1.3-D-Glucan glucanohydrolase (3.2.1.58) (UF01734_C)
   (1->3)-beta-D-glucan + water → alpha-D-glucose  (cytosol)
   Genes: XP_007704820.1

6. 1.3-D-Glucan glucanohydrolase (3.2.1.58) (UF01734_O)
   (1->3)-beta-D-glucan + water → alpha-D-glucose  (extracellular)
   Genes: XP_007704820.1

Genes: XP_007697603.1, XP_007696239.1, XP_007703073.1, XP_007704820.1